# Photosynthesis > photophosphorylation > chlororespiration > NADH dehydrogenase-like (NDH) complex > lumen subcomplex L > component PnsL5

Organism: Marchantia polymorpha
Source: MapMan bin assignment (MapMan store resource 538)

Genes assigned to this bin (1):
- mapoly0111s0026

Identifier: 1.1.8.1.4.5
Parent bin: Photosynthesis > photophosphorylation > chlororespiration > NADH dehydrogenase-like (NDH) complex > lumen subcomplex L
